Organism: Coffea canephora
Source: MapMan bin assignment (PLAZA 5.0)

Subunit alpha (1):
Cc06_g10740

Subunit beta (1):
Cc07_g03950

MapMan bin: Protein modification > targeting peptide maturation > mitochondrion > MPP mitochondrial signal peptidase heterodimer
Identifier: 18.11.2.2
Parent bin: Protein modification > targeting peptide maturation > mitochondrion
Child terms with annotated genes: Protein modification > targeting peptide maturation > mitochondrion > MPP mitochondrial signal peptidase heterodimer > subunit alpha (1); Protein modification > targeting peptide maturation > mitochondrion > MPP mitochondrial signal peptidase heterodimer > subunit beta (1)
